L-lysine biosynthesis via DAP pathway in Achromobacter pulmonis

Class: Amino-acid biosynthesis. Proteins placed by automatic annotation (unreviewed entries).

Sub-pathway: (S)-tetrahydrodipicolinate from L-aspartate
Step 1 of 4: aspartate kinase (EC 2.7.2.4). Genes: C1I89_09590 (A0A2N8KLV8), LMG26788_03917 (A0A6S7E316)
  L-aspartate + ATP = 4-phospho-L-aspartate + ADP [RHEA:23776]
Step 2 of 4: aspartate-semialdehyde dehydrogenase (EC 1.2.1.11). Genes: asd (C1I89_05130, A0A2N8KQP5), asd (LMG26788_05052, A0A6S7EK49)
  L-aspartate 4-semialdehyde + phosphate + NADP(+) = 4-phospho-L-aspartate + NADPH + H(+) [RHEA:24284]
Step 3 of 4: 4-hydroxy-tetrahydrodipicolinate synthase (EC 4.3.3.7). Genes: dapA (C1I89_24940, A0A2N8KCB9), C1I89_19400 (A0A2N8KEY6), dapA (C1I89_16230, A0A2N8KGN4), dapA (C1I89_14020, A0A2N8KJF0), dapA (C1I89_09800, A0A2N8KM06), C1I89_05460 (A0A2N8KQT8), dapA_1 (LMG26788_02593, A0A6S7D5B5), dapA_2 (LMG26788_02885, A0A6S7D5D5), dapA_3 (LMG26788_03866, A0A6S7E1Y8)
  L-aspartate 4-semialdehyde + pyruvate = (2S,4S)-4-hydroxy-2,3,4,5-tetrahydrodipicolinate + H2O + H(+) [RHEA:34171]
Step 4 of 4: 4-hydroxy-tetrahydrodipicolinate reductase (EC 1.17.1.8). Genes: dapB (C1I89_19280, A0A2N8KEU8)
  (S)-2,3,4,5-tetrahydrodipicolinate + NAD(+) + H2O = (2S,4S)-4-hydroxy-2,3,4,5-tetrahydrodipicolinate + NADH + H(+) [RHEA:35323]
  (S)-2,3,4,5-tetrahydrodipicolinate + NADP(+) + H2O = (2S,4S)-4-hydroxy-2,3,4,5-tetrahydrodipicolinate + NADPH + H(+) [RHEA:35331]
Step 4 of 4: 4-hydroxy-tetrahydrodipicolinate reductase (EC 1.17.1.8). Genes: dapB (LMG26788_02619, A0A6S7CYN0)
  (S)-2,3,4,5-tetrahydrodipicolinate + NADP(+) + H2O = (2S,4S)-4-hydroxy-2,3,4,5-tetrahydrodipicolinate + NADPH + H(+) [RHEA:35331]
  (S)-2,3,4,5-tetrahydrodipicolinate + NAD(+) + H2O = (2S,4S)-4-hydroxy-2,3,4,5-tetrahydrodipicolinate + NADH + H(+) [RHEA:35323]

Sub-pathway: LL-2,6-diaminopimelate from (S)-tetrahydrodipicolinate (succinylase route)
Step 1 of 3: 2,3,4,5-tetrahydropyridine-2,6-dicarboxylate N-succinyltransferase (EC 2.3.1.117). Genes: dapD (C1I89_13130, A0A2N8KIZ6), dapD (C1I89_07275, A0A2N8KKR3), dapD_2 (LMG26788_01887, A0A6S7CKB0), dapD_1 (LMG26788_01032, A0A6S7CLA4)
  (S)-2,3,4,5-tetrahydrodipicolinate + succinyl-CoA + H2O = (S)-2-succinylamino-6-oxoheptanedioate + CoA [RHEA:17325]
Step 3 of 3: succinyl-diaminopimelate desuccinylase (EC 3.5.1.18). Genes: dapE (C1I89_07280, A0A2N8KKQ5), dapE_2 (LMG26788_01886, A0A6S7CV67)
  N-succinyl-(2S,6S)-2,6-diaminopimelate + H2O = (2S,6S)-2,6-diaminopimelate + succinate [RHEA:22608]

Sub-pathway: DL-2,6-diaminopimelate from LL-2,6-diaminopimelate
Step 1 of 1: diaminopimelate epimerase (EC 5.1.1.7). Genes: dapF (C1I89_25315, A0A2N8KCH9), dapF (LMG26788_02805, A0A6S7D003)
  (2S,6S)-2,6-diaminopimelate = meso-2,6-diaminopimelate [RHEA:15393]

Sub-pathway: L-lysine from DL-2,6-diaminopimelate
Step 1 of 1: diaminopimelate decarboxylase (EC 4.1.1.20). Genes: lysA (C1I89_24765, A0A2N8KC99), lysA (C1I89_07665, A0A2N8KKY3), lysA_2 (LMG26788_02919, A0A6S7D3F7), lysA_1 (LMG26788_01815, A0A6S7DID1)
  meso-2,6-diaminopimelate + H(+) = L-lysine + CO2 [RHEA:15101]
